Isoleucine Biosynthesis (SMP0400060, PW411147)

Organism: [Clostridium] innocuum 2959
Category: Metabolite Pathway / Metabolic
Propagated by homology from SMP0000838

Reactions among these elements
1.  (2Z)-2-aminobut-2-enoate => 2-iminobutanoate
2. 2-iminobutanoate + Water + Hydrogen Ion => Ammonium + 2-Ketobutyric acid
3. 3-Methyl-2-oxovaleric acid <=> 2-Keto-3-methyl-valerate

Compounds and other labels in the diagram
 (2Z)-2-aminobut-2-enoate; (R) 2,3-Dihydroxy-3-methylvalerate; (S)-2-Aceto-2-hydroxybutanoic acid; 2-iminobutanoate; 2-Keto-3-methyl-valerate; 2-Ketobutyric acid; 3-Methyl-2-oxovaleric acid; ABC Transporter; Amino acid; Ammonium; D-Alanine; L-Glutamic acid; L-Isoleucine; L-Threonine; NADP; NADPH; Oxoglutaric acid; Protein; Pyruvic acid

Description
Isoleucine biosynthesis begins with L-threonine from the threonine biosynthesis pathway. L-threonine interacts with threonine dehydratase biosynthetic releasing water, a hydrogen ion and (2Z)-2-aminobut-2-enoate. The latter is isomerized into a 2-iminobutanoate which interacts with water and a hydrogen ion spontaneously, resulting in the release of ammonium and 2-ketobutyric acid. 2-ketobutyric acid reacts with pyruvic acid and hydrogen ions through an acetohydroxybutanoate synthase / acetolactate synthase 2 resulting in carbon dioxide and (S)-2-Aceto-2-hydroxybutanoic acid. (S)-2-Aceto-2-hydroxybutanoic acid is reduced by an NADPH driven acetohydroxy acid isomeroreductase releasing NADP and acetohydroxy acid isomeroreductase. The latter compound is dehydrated by a dihydroxy acid dehydratase resulting in 3-methyl-2-oxovaleric acid. This compound reacts in a reversible reaction with L-glutamic acid through a Branched-chain-amino-acid aminotransferase resulting in oxoglutaric acid and L-isoleucine. L-isoleucine can also be transported into the cytoplasm through two different methods: a branched chain amino acid ABC transporter or a branched chain amino acid transporter BrnQy.